L-methionine biosynthesis via de novo pathway in Bacteroides reticulotermitis

Class: Amino-acid biosynthesis. Proteins placed by automatic annotation (unreviewed entries).

Sub-pathway: L-homoserine from L-aspartate
Step 1 of 3: aspartate kinase (EC 2.7.2.4). Genes: GGR06_003945 (A0A840D102)
  L-aspartate + ATP = 4-phospho-L-aspartate + ADP [RHEA:23776]
Step 1 of 3: aspartate kinase (EC 2.7.2.4); homoserine dehydrogenase (EC 1.1.1.3). Genes: GGR06_003670 (A0A840D084)
  L-aspartate + ATP = 4-phospho-L-aspartate + ADP [RHEA:23776]
  L-homoserine + NAD(+) = L-aspartate 4-semialdehyde + NADH + H(+) [RHEA:15757]
  L-homoserine + NADP(+) = L-aspartate 4-semialdehyde + NADPH + H(+) [RHEA:15761]
Step 2 of 3: aspartate-semialdehyde dehydrogenase (EC 1.2.1.11). Genes: asd (GGR06_002692, A0A840CYE2)
  L-aspartate 4-semialdehyde + phosphate + NADP(+) = 4-phospho-L-aspartate + NADPH + H(+) [RHEA:24284]

Sub-pathway: L-methionine from L-homocysteine (MetE route)
Step 1 of 1: 5-methyltetrahydropteroyltriglutamate--homocysteine S-methyltransferase (EC 2.1.1.14). Genes: metE (GGR06_003152, A0A840CZQ9)
  5-methyltetrahydropteroyltri-L-glutamate + L-homocysteine = tetrahydropteroyltri-L-glutamate + L-methionine [RHEA:21196]

Sub-pathway: L-methionine from L-homocysteine (MetH route)
Step 1 of 1: methionine synthase (EC 2.1.1.13). Genes: GGR06_000731 (A0A840CUH9)
  (6S)-5-methyl-5,6,7,8-tetrahydrofolate + L-homocysteine = (6S)-5,6,7,8-tetrahydrofolate + L-methionine [RHEA:11172]

Sub-pathway: O-acetyl-L-homoserine from L-homoserine
Step 1 of 1: homoserine O-acetyltransferase (EC 2.3.1.31). Genes: metAA (GGR06_003661, A0A840D5V2)
  L-homoserine + acetyl-CoA = O-acetyl-L-homoserine + CoA [RHEA:13701]
